Protoporphyrin-IX biosynthesis in Drosophila melanogaster

Class: Porphyrin-containing compound metabolism. Proteins placed by automatic annotation (unreviewed entries).

Sub-pathway: 5-aminolevulinate from glycine
Step 1 of 1: 5-aminolevulinate synthase (EC 2.3.1.37). Genes: Alas (CG3017, O18680)
  succinyl-CoA + glycine + H(+) = 5-aminolevulinate + CO2 + CoA [RHEA:12921]

Sub-pathway: coproporphyrinogen-III from 5-aminolevulinate
Step 1 of 4: porphobilinogen synthase (EC 4.2.1.24). Genes: Pbgs (CG10335, Q9VTV9)
  2 5-aminolevulinate = porphobilinogen + 2 H2O + H(+) [RHEA:24064]
Step 3 of 4: uroporphyrinogen-III synthase (EC 4.2.1.75). Genes: Uros2 (CG9589, Q9VF38), Uros1 (CG1885, Q9W3B3)
  hydroxymethylbilane = uroporphyrinogen III + H2O [RHEA:18965]
Step 4 of 4: uroporphyrinogen decarboxylase (EC 4.1.1.37). Genes: B5RJ76, Urod (CG1818, Q8MRV9)
  uroporphyrinogen III + 4 H(+) = coproporphyrinogen III + 4 CO2 [RHEA:19865]

Sub-pathway: protoporphyrin-IX from protoporphyrinogen-IX
Step 1 of 1: protoporphyrinogen oxidase (EC 1.3.3.4). Genes: Ppox (CG5796, Q9U8D0)
  protoporphyrinogen IX + 3 O2 = protoporphyrin IX + 3 H2O2 [RHEA:25576]

Not placed at a step:
Other members. Genes: CG9589-RA (C0PPK9), l(3)02640-RA (Q3KN32), Alas-RA (Q7JMW8), CG10335 (Q7JZT5), CG1885 (Q7K2Q9), Q7K3A7, Hmbs (CG9165, Q8IH53), Uros2 (CG9589, Q8MZD2), Coprox (CG3433, X2J9R2)
